# Tryptophan metabolism - Methylotuvimicrobium alcaliphilum
KEGG pathway mah00380
Organism: Methylotuvimicrobium alcaliphilum (Prokaryotes > Bacteria > other Gammaproteobacteria > Methylotuvimicrobium)
The steps and any description are KEGG's general ones. This genome's genes are matched to them by orthology.
Class: Metabolism > Amino acid metabolism

Reactions
* 3-Hydroxyanthranilate => Cinnavalininate. 2 3-Hydroxyanthranilate + 4 Oxygen <=> Cinnavalininate + 2 Superoxide + 2 Hydrogen peroxide + 2 H+ (R02670, EC 1.11.1.6). Catalysed by catalase: katE (MEALZ_2565).
* 2-Oxoadipate => Glutaryl-CoA. 2-Oxoadipate + CoA + NAD+ <=> Glutaryl-CoA + CO2 + NADH + H+ (R01933, EC 1.2.1.-). Catalysed by dihydrolipoyl dehydrogenase: pdhD (MEALZ_1357), odhL (MEALZ_1578); 2-oxoglutarate dehydrogenase E2 component (dihydrolipoamide succinyltransferase): sucB (MEALZ_1579).

Compounds on the reference map, across all species
Acetyl-CoA; L-Tryptophan; Anthranilate; 2-Oxoadipate; L-Kynurenine; Indolepyruvate; Acetoacetyl-CoA; Tryptamine; Indole; Glutaryl-CoA; 3-Hydroxyanthranilate; Indole-3-acetaldehyde; 5-Hydroxy-L-tryptophan; Serotonin; Crotonoyl-CoA; Indole-3-acetate; Indole-3-ethanol; N-Acetylserotonin; 7,8-Dihydroxykynurenate; (S)-3-Hydroxybutanoyl-CoA; 7,8-Dihydro-7,8-dihydroxykynurenate; 4-(2-Aminophenyl)-2,4-dioxobutanoate; Melatonin; 4-Hydroxy-2-quinolinecarboxylic acid; 2-Aminophenol; 2-Aminophenoxazin-3-one; N-Acetylisatin; 2-Aminomuconate; N-Acetylindoxyl; Xanthurenic acid; (Indol-3-yl)acetamide; L-Formylkynurenine; 2,3-Dihydroxyindole; Indole-3-acetaldehyde oxime; 3-Indoleacetonitrile; 3-Hydroxy-L-kynurenine; (Indol-3-yl)glycolaldehyde; gamma-Oxalocrotonate; 2-Formylaminobenzaldehyde; Quinolinate; 2-Aminomuconate semialdehyde; 2-Amino-3-carboxymuconate semialdehyde; 5-Hydroxyindoleacetaldehyde; 5-Hydroxyindoleacetate; 3-Hydroxykynurenamine; 4,8-Dihydroxyquinoline; 5-Hydroxykynurenamine; 4,6-Dihydroxyquinoline; Cinnavalininate; 5-(3'-Carboxy-3'-oxopropenyl)-4,6-dihydroxypicolinate; Formyl-N-acetyl-5-methoxykynurenamine; 6-Hydroxymelatonin; 3-Methylindolepyruvate; 4-(2-Amino-3-hydroxyphenyl)-2,4-dioxobutanoate; 5-Hydroxyindolepyruvate; Formyl-5-hydroxykynurenamine; 5-Hydroxy-N-formylkynurenine; 5-Hydroxykynurenine; 4-(2-Amino-5-hydroxyphenyl)-2,4-dioxobutanoate; Formylanthranilate; 5-(2'-Formylethyl)-4,6-dihydroxypicolinate; 5-(2'-Carboxyethyl)-4,6-dihydroxypicolinate; 5-(3'-Carboxy-3'-oxopropyl)-4,6-dihydroxypicolinate; Indoxyl; 5-Methoxytryptamine; 5-Methoxyindoleacetate; 6-Hydroxykynurenate; 8-Methoxykynurenate; 3-Methoxyanthranilate; 5-Hydroxyindoleacetylglycine; 3-Methyldioxyindole; 2-Formaminobenzoylacetate; Glucobrassicin; N-Methylserotonin; N-Methyltryptamine; Skatole; Picolinic acid; Indolylmethylthiohydroximate; Indolylmethyl-desulfoglucosinolate; S-(Indolylmethylthiohydroximoyl)-L-cysteine; N-Hydroxyl-tryptamine; (R)-(Indol-3-yl)lactate; 2-Oxoindole-3-acetate

Related pathways
* Glycolysis / Gluconeogenesis; Benzoate degradation; Phenylalanine, tyrosine and tryptophan biosynthesis; Aminobenzoate degradation; Nicotinate and nicotinamide metabolism
